Clusters of the STRING functional association network
Organism: Citrobacter koseri ATCC BAA-895
Each line gives the genes, then the name.

narI, narW, narH, CKO_RS06430, CKO_RS06435 -> Nitrate reductase complex, and Nitrite transport
nasR, CKO_RS05555, ntrB, CKO_RS05565, CKO_RS05575 -> Nitrate import, and Denitrification pathway
moaA, moeA, moeB, CKO_RS09895, moaE, moaD, moaC, moaB, moaA-2, modC, modB, modA, modE, modF, yiiM, mobA, mobB, mog, CKO_RS18685 -> Molybdopterin cofactor metabolic process, and Molybdate ion transport
moaA, moeA, moeB, moaE, moaD, moaC, moaB, moaA-2, mobA, mobB, mog -> Molybdopterin cofactor metabolic process
moaA, moaE, moaC, moaB, moaA-2 -> Molybdenum cofactor biosynthesis
modC, modB, modA, modF, CKO_RS18685 -> Molybdate ion transport
CKO_RS04060, focA, CKO_RS13575, can, caiE, CKO_03374, satP, CKO_RS19910, CKO_RS20010, CKO_RS20005, CKO_04788, nirC, CKO_RS20450 -> Mixed, incl. Carbonate dehydratase activity, and Formate/nitrite transporter, conserved site
CKO_RS04060, CKO_RS13575, can, caiE, CKO_RS19910, CKO_RS20010, CKO_RS20005 -> Carbonate dehydratase activity, and Bacterial transferase hexapeptide (six repeats)
focA, CKO_03374, satP, CKO_04788, nirC, CKO_RS20450 -> Mixed, incl. Formate/nitrite transporter, conserved site, and Symporter activity
CKO_RS03625, CKO_RS06405, nhoA, CKO_RS08785, CKO_RS08790, CKO_RS08795, cuyA, CKO_02078, CKO_02079, CKO_RS08810, CKO_RS08815, CKO_RS08820, CKO_RS08825, ssuE, CKO_RS09015, ssuD, ssuC, ssuB, CKO_02151, ycaR, CKO_RS09125, msbA, CKO_02158, CKO_RS11525, CKO_RS11530, tauD, tauC, tauB, tauA, CKO_02813, CKO_02814, CKO_04556, CKO_RS19425 -> Mixed, incl. Sulfur metabolism, and ABC transporter transmembrane region
CKO_RS03625, CKO_RS06405, nhoA, CKO_RS08790, CKO_RS08795, CKO_RS08815, CKO_RS08820, CKO_RS08825, ssuE, CKO_RS09015, ssuD, ssuC, ssuB, tauD, tauC, tauB, tauA, CKO_02813, CKO_02814, CKO_04556, CKO_RS19425 -> Sulfur metabolism, and Flavin reductase like domain
CKO_RS08790, CKO_RS08795, CKO_RS08815, CKO_RS08820, CKO_RS08825, ssuE, CKO_RS09015, ssuD, ssuC, ssuB, tauD, tauC, tauB, tauA, CKO_02813, CKO_02814 -> Sulfur metabolism, and Alkanesulfonate transmembrane transporter activity
CKO_RS08790, CKO_RS08795, ssuE, CKO_RS09015, ssuD, ssuC, ssuB, tauD, tauC, tauB, tauA -> Sulfur metabolism
CKO_RS08790, CKO_RS08795, tauD, tauC, tauB, tauA -> Mixed, incl. Alkanesulfonate transmembrane transporter activity, and SsuA/THI5-like
ssuE, CKO_RS09015, ssuD, ssuC, ssuB -> Alkanesulfonate catabolic process, and SsuA/THI5-like
CKO_RS03625, CKO_RS06405, nhoA, CKO_04556, CKO_RS19425 -> Flavin reductase like domain, and Luciferase-like domain
CKO_RS08785, cuyA, CKO_02078, msbA, CKO_RS11525, CKO_RS11530 -> ABC transporter transmembrane region, and D-cysteine desulfhydrase
gyrB, gyrA, yacG, parC, parE -> DNA topoisomerase, type IIA-like domain superfamily
CKO_RS00150, CKO_00032, hmp, CKO_00236, rbn, CKO_RS02305, menF, menD, menH, menB, menC, menE, CKO_RS04265, yedF, yedE, yedD, tyrP, CKO_RS04535, CKO_01048, CKO_RS04565, CKO_RS05125, CKO_RS05545, CKO_RS05675, tehA, tehB, menI, CKO_RS07750, CKO_RS07755, CKO_01824, CKO_01826, CKO_RS08615, tusE, dcuC, CKO_02553, citR, CKO_RS10845, CKO_RS10850, mscK, acrR, tnaA, mtr, menA, CKO_RS14720, CKO_RS14725, CKO_03465, CKO_RS14850, tpl, ytfE, yjeH, dcuA, dcuB, CKO_RS17505, yqfB, tusB, tusC, tusD, tusA, CKO_RS21410, CKO_05028 -> Mixed, incl. Menaquinone biosynthesis, and C4-dicarboxylate transport
rbn, CKO_RS02305, menF, menD, menH, menB, menC, menE, CKO_RS04265, yedF, yedE, yedD, tyrP, CKO_01048, CKO_RS04565, CKO_RS05545, CKO_RS05675, menI, CKO_RS08615, tusE, dcuC, mscK, acrR, tnaA, mtr, menA, CKO_RS14720, CKO_RS14725, CKO_03465, CKO_RS14850, tpl, dcuA, dcuB, yqfB, tusB, tusC, tusD, tusA, CKO_RS21410, CKO_05028 -> Mixed, incl. Menaquinone biosynthesis, and C4-dicarboxylate transport
rbn, CKO_RS02305, menF, menD, menH, menB, menC, menE, CKO_RS04265, yedF, yedE, yedD, tyrP, CKO_RS05545, CKO_RS05675, menI, CKO_RS08615, tusE, dcuC, mscK, acrR, menA, CKO_RS14720, CKO_RS14725, dcuA, dcuB, yqfB, mtr, tusB, tusC, tusD, tusA, CKO_RS21410, CKO_05028 -> Mixed, incl. Menaquinone biosynthesis, and C4-dicarboxylate transport
rbn, CKO_RS02305, menF, menD, menH, menB, menC, menE, CKO_RS04265, tyrP, CKO_RS05675, menI, CKO_RS08615, dcuC, mscK, acrR, menA, CKO_RS14720, CKO_RS14725, dcuA, dcuB, yqfB, mtr -> Mixed, incl. Menaquinone biosynthesis, and C4-dicarboxylate transport
tyrP, CKO_RS05675, CKO_RS08615, dcuC, mscK, acrR, CKO_RS14720, CKO_RS14725, dcuA, dcuB, yqfB, mtr -> Mixed, incl. C4-dicarboxylate transport, and Tryptophan/tryrosine permease, conserved site
tyrP, CKO_RS08615, dcuC, CKO_RS14720, CKO_RS14725, yqfB -> Mixed, incl. C4-dicarboxylate transport, and ASCH domain
rbn, CKO_RS02305, menF, menD, menH, menB, menC, menE, CKO_RS04265, menI, menA -> Menaquinone biosynthesis, and tRNA 3-end processing
menF, menD, menH, menB, menC, menE -> Menaquinone biosynthesis
yedF, yedE, yedD, CKO_RS05545, tusE, tusB, tusC, tusD, tusA, CKO_RS21410, CKO_05028 -> Mixed, incl. DsrEFH-like, and TusA-like domain
CKO_RS05545, tusE, tusB, tusC, tusD, tusA -> DsrEFH-like, and TusA-like domain
CKO_01048, CKO_RS04565, tnaA, mtr, CKO_03465, CKO_RS14850, tpl -> Mixed, incl. Tryptophanase, conserved site, and Tryptophan/tyrosine transporter
CKO_RS00150, CKO_00032, hmp, CKO_00236, CKO_RS04535, CKO_RS05125, tehA, tehB, CKO_RS07750, CKO_RS07755, CKO_01824, CKO_01826, CKO_02553, citR, CKO_RS10845, CKO_RS10850, ytfE, yjeH, CKO_RS17505 -> Mixed, incl. Response to tellurium ion, and Response to nitrosative stress
CKO_RS00150, CKO_00032, CKO_RS04535, tehA, tehB, CKO_02553, citR, CKO_RS10845, CKO_RS10850, yjeH, CKO_RS17505 -> Mixed, incl. Response to oxygen levels, and YidE/YbjL duplication
CKO_RS04535, citR, CKO_RS10845, CKO_RS10850, yjeH, CKO_RS17505 -> Mixed, incl. Response to oxygen levels, and dephospho-CoA kinase activity
hmp, CKO_RS05125, CKO_RS07755, CKO_01824, ytfE -> Response to nitrosative stress, and Domain of unknown function DUF1971
yebG, yebF, ptrB, CKO_RS05310, CKO_01511, yddG, CKO_RS06575, CKO_02302, CKO_RS09745, CKO_03152, CKO_RS13455, dndE, dndD, dndC, dndB, CKO_04585, CKO_RS19545 -> Mostly uncharacterized, incl. EamA domain, and NAD(P)H-binding
CKO_02302, CKO_RS09745, dndE, dndD, dndC, dndB, CKO_04585, CKO_RS19545 -> Mixed, incl. Rad50/SbcC-type AAA domain, and Sulfate reduction
yebG, yebF, ptrB, CKO_RS05310, CKO_03152, CKO_RS13455 -> Mixed, incl. NAD(P)H-binding , and Response to X-ray
rnhA, priA, dnaT, priB, ssb1, dnaB, dnaG -> Primosome, and RNA-DNA hybrid ribonuclease activity
chiQ, chiP, CKO_02480, CKO_02481, CKO_02483, CKO_02484 -> Mostly uncharacterized, incl. Outer membrane porin, bacterial
ftnA, CKO_RS04545, CKO_RS04550, yecJ, CKO_RS04560, CKO_01047, CKO_RS07965, CKO_RS07970, CKO_RS07975, CKO_RS07980, CKO_01878, CKO_RS07985, CKO_RS11415, CKO_02685, bfr, bfd, CKO_04748, feoA, feoB, feoC -> Mixed, incl. Ferritin-like diiron domain, and Iron transport
ftnA, CKO_RS04545, CKO_RS04550, yecJ, CKO_RS04560, CKO_01047, bfr, bfd, CKO_04748, feoA, feoB, feoC -> Mixed, incl. Ferritin-like diiron domain, and Iron transport
